A KEGG organism pathway
Organism: Lacimicrobium alkaliphilum (Prokaryotes > Bacteria > other Gammaproteobacteria > Lacimicrobium)
Genes are placed on KEGG's reference pathway by orthology. The organism may not use every step.

Reaction sequence 1 (genes listed for only part of it)
Step 1: D-Mannose => D-Mannose 6-phosphate. Reaction R01326. No gene is listed for this step.
Step 2: D-Mannose 6-phosphate <=> D-Mannose 1-phosphate (R01818, EC 5.4.2.8). Catalysed by phosphomannomutase: AT746_05260.
Step 3: D-Mannose 1-phosphate => GDP-mannose. GTP + D-Mannose 1-phosphate <=> Diphosphate + GDP-mannose (R00885, EC 2.7.7.13). Catalysed by mannose-1-phosphate guanylyltransferase: cpsB (AT746_05265).

Further reactions
D-Fructose => D-Fructose 6-phosphate. ATP + D-Fructose <=> ADP + D-Fructose 6-phosphate (R00760, EC 2.7.1.4). Catalysed by fructokinase: AT746_10995, AT746_16980.
D-Fructose 6-phosphate => D-Fructose 1,6-bisphosphate. ATP + D-Fructose 6-phosphate <=> ADP + D-Fructose 1,6-bisphosphate (R00756, EC 2.7.1.11). Catalysed by 6-phosphofructokinase 1: AT746_10035.
D-Fructose 1,6-bisphosphate => D-Fructose 6-phosphate. D-Fructose 1,6-bisphosphate + H2O <=> D-Fructose 6-phosphate + Orthophosphate (R00762, EC 3.1.3.11). Catalysed by fructose-1,6-bisphosphatase I: AT746_00715.
D-Fructose 1,6-bisphosphate <=> D-Glyceraldehyde 3-phosphate. D-Fructose 1,6-bisphosphate <=> Glycerone phosphate + D-Glyceraldehyde 3-phosphate (R01068, EC 4.1.2.13). Catalysed by fructose-bisphosphate aldolase, class I: AT746_15725.
D-Glyceraldehyde 3-phosphate <=> Glycerone phosphate (R01015, EC 5.3.1.1). Catalysed by triosephosphate isomerase (TIM): AT746_06525.
D-Fructose 1-phosphate <=> Glycerone phosphate + D-Glyceraldehyde (R02568, EC 4.1.2.13). Catalysed by fructose-bisphosphate aldolase, class I: AT746_15725.
alpha-D-Glucose <=> D-Fructose (R00878, EC 5.3.1.5). Catalysed by xylose isomerase: AT746_17685.
D-Mannitol 1-phosphate <=> Mannitol. D-Mannitol 1-phosphate + H2O <=> Mannitol + Orthophosphate (R02167, EC 3.1.3.22). Catalysed by mannitol-1-/sugar-/sorbitol-6-/2-deoxyglucose-6-phosphatase: AT746_18005.

This pathway is Fructose and mannose metabolism - Lacimicrobium alkaliphilum.
KEGG pathway lal00051
Class: Metabolism > Carbohydrate metabolism
